# Polyketide sugar unit biosynthesis - Sphingobacterium psychroaquaticum
KEGG pathway spsc00523
Organism: Sphingobacterium psychroaquaticum (Prokaryotes > Bacteria > Bacteroidota > Sphingobacterium)
The steps and any description are KEGG's general ones. This genome's genes are matched to them by orthology.
Class: Metabolism > Metabolism of terpenoids and polyketides

dTDP-L-Rha biosynthesis, Glc-1P => dTDP-L-Rha (module M00793, complete in this genome):
1) D-Glucose 1-phosphate => dTDP-glucose. dTTP + D-Glucose 1-phosphate <=> Diphosphate + dTDP-glucose (R02328, EC 2.7.7.24). Catalysed by glucose-1-phosphate thymidylyltransferase: E2P86_16695.
2) dTDP-glucose => dTDP-4-oxo-6-deoxy-D-glucose. dTDP-glucose <=> dTDP-4-oxo-6-deoxy-D-glucose + H2O (R06513, EC 4.2.1.46). Catalysed by dTDP-glucose 4,6-dehydratase: rfbB (E2P86_16710), E2P86_16740.
3) dTDP-4-oxo-6-deoxy-D-glucose <=> dTDP-4-dehydro-beta-L-rhamnose (R06514, EC 5.1.3.13). Catalysed by dTDP-4-dehydrorhamnose 3,5-epimerase: rfbC (E2P86_16705).
4) dTDP-4-dehydro-beta-L-rhamnose => dTDP-L-rhamnose. dTDP-L-rhamnose + NADP+ <=> dTDP-4-dehydro-beta-L-rhamnose + NADPH + H+ (R02777, EC 1.1.1.133). Catalysed by dTDP-4-dehydrorhamnose reductase: E2P86_14950, rfbD (E2P86_16700).

Compounds on the reference map, across all species:
D-Glucose 1-phosphate; dTDP-4-dehydro-beta-L-rhamnose; dTDP-glucose; dTDP-6-deoxy-beta-L-talose; dTDP-L-rhamnose; dTDP-4-amino-4,6-dideoxy-D-glucose; dTDP-D-glucuronate; dTDP-3,4-dioxo-2,6-dideoxy-D-glucose; dTDP-D-fucose; dTDP-4-dimethylamino-4,6-dideoxy-5-C-methyl-D-allose; dTDP-4-oxo-5-C-methyl-L-rhamnose; dTDP-4-amino-4,6-dideoxy-5-C-methyl-D-allose; dTDP-4-oxo-6-deoxy-D-glucose; dTDP-3-oxo-6-deoxy-D-glucose; dTDP-3-oxo-4,6-dideoxy-D-glucose; dTDP-3-amino-3,4,6-trideoxy-D-glucose; dTDP-D-desosamine; dTDP-6-deoxy-D-allose; dTDP-3-methyl-4-oxo-2,6-dideoxy-L-allose; dTDP-L-mycarose; Maltol; dTDP-L-megosamine; dTDP-L-olivose; dTDP-L-oleandrose; dTDP-4-oxo-2,6-dideoxy-D-glucose; dTDP-3-amino-3,6-dideoxy-D-glucose; dTDP-4-oxo-6-deoxy-D-allose; dTDP-4-oxo-2,6-dideoxy-L-mannose; dTDP-4-oxo-2,6-dideoxy-D-allose; dTDP-D-mycaminose; dTDP-3-amino-2,3,6-trideoxy-4-keto-D-glucose; dTDP-5-dimethyl-L-lyxose; dTDP-3-oxo-2,6-dideoxy-D-glucose; dTDP-2,6-dideoxy-D-kanosamine; dTDP-D-angolosamine; dTDP-4-oxo-2,3,6-trideoxy-D-glucose; dTDP-4-amino-2,3,4,6-tetradeoxy-D-glucose; dTDP-D-forosamine; dTDP-3-methyl-4-oxo-2,6-dideoxy-D-glucose; dTDP-3-amino-3,6-dideoxy-alpha-D-galactopyranose; dTDP-3-dimethylamino-3,6-dideoxy-alpha-D-galactopyranose; dTDP-3-dehydro-6-deoxy-alpha-D-galactopyranose; dTDP-3-acetamido-3,6-dideoxy-alpha-D-galactopyranose; dTDP-alpha-D-fucofuranose; dTDP-3-O-methyl-4-oxo-2,6-dideoxy-L-mannose; dTDP-3-N,N-dimethylamino-2,3,6-trideoxy-4-keto-D-glucose; dTDP-3-N,N-dimethylamino-4-oxo-2,3,6-trideoxy-L-allose; dTDP-4-hydroxyamino-4,6-dideoxy-alpha-D-glucose; dTDP-4-deoxy-4-thio-alpha-D-digitoxose; dTDP-3-O-methyl-beta-L-rhamnose; dTDP-4-oxo-alpha-D-xylose; dTDP-4-oxo-2-deoxy-alpha-D-pentos-2-ene; dTDP-4-oxo-2-deoxy-beta-L-xylose; dTDP-4-amino-2,4-dideoxy-beta-L-xylose; dTDP-4-methylamino-2,4-dideoxy-beta-L-xylose; dTDP-4-ethylamino-3-O-methyl-2,4-dideoxy-L-threo-pentopyranose; dTDP-3-methyl-4-oxo-alpha-D-ribopyranose; dTDP-madurosamine

Modules complete in this genome:
- dTDP-L-Rha biosynthesis, Glc-1P => dTDP-L-Rha (M00793)

Related pathways:
- Novobiocin biosynthesis; Amino sugar and nucleotide sugar metabolism; Streptomycin biosynthesis
